Riboflavin metabolism in Desulfonatronum thioautotrophicum ASO4 1
Subsystem of EMBL GEMs Desulfonatronum thioautotrophicum ASO4 1, a genome-scale metabolic model of Desulfonatronum thioautotrophicum ASO4 1. It holds 3 reactions and 2 genes.
The model file names no subsystems; reactions are grouped by the subsystem or pathway that their identifiers have in BiGG, VMH, KEGG or MetaCyc, so a group may be only a fragment of its pathway.

- FMN + H2O => Phosphate + Riboflavin in the cytosol. ACP1 FMN (EC 3.1.3.2), encoded by WP_045222535.1.
- GTP + 3 H2O => Formate + 2 H+ + Diphosphate + 2 5 Diamino 6 hydroxy 4 5 phosphoribosylamino pyrimidine in the cytosol. GTP cyclohydrolase II, no gene assigned.
- H+ + H2O + 2 5 Diamino 6 hydroxy 4 5 phosphoribosylamino pyrimidine => 5-Amino-6-(5'-phosphoribosylamino)uracil + Ammonium in the cytosol. Diaminohydroxyphosphoribosylaminopyrimidine deaminase, encoded by WP_045222812.1.